Organism: Oryza meridionalis
Source: PlantRegMap
Method: promoter scan with the factor's binding motif, no further support

Genes with the motif in their promoter (567):
OMERI01G36090, OMERI02G27630, OMERI11G16650, OMERI02G31110, OMERI07G08240, OMERI11G14770, OMERI12G02840, OMERI01G08860, OMERI05G19060, OMERI10G09290, OMERI04G06280, OMERI12G01810, OMERI06G20210, OMERI04G20850, OMERI05G12560, OMERI02G06650, OMERI07G06860, OMERI10G10740, OMERI03G22770, OMERI08G04890, OMERI03G13700, OMERI03G29350, OMERI10G07860, OMERI11G14240, OMERI05G04260,
OMERI08G07230, OMERI06G04710, OMERI11G14730, OMERI06G26450, OMERI06G24860, OMERI06G08110, OMERI01G00190, OMERI04G22230, OMERI01G23540, OMERI03G34210, OMERI07G16500, OMERI03G22810, OMERI12G11240, OMERI03G30560, OMERI09G09710, OMERI11G00840, OMERI03G32200, OMERI01G16510, OMERI05G13890, OMERI01G14080, OMERI05G21050, OMERI04G13700, NCRNA_1424, OMERI04G03580, OMERI06G11920,
OMERI05G08890, OMERI03G33290, OMERI01G08490, OMERI09G13090, OMERI11G08060, NCRNA_6727, OMERI11G18230, OMERI09G04570, OMERI07G08990, OMERI06G20800, OMERI08G00210, OMERI06G04810, OMERI08G13910, OMERI06G13920, OMERI05G24060, OMERI06G04980, OMERI02G29110, OMERI01G03260, OMERI11G14310, OMERI03G29490, OMERI03G11060, OMERI10G12240, OMERI09G01810, OMERI06G23260, OMERI11G01880,
OMERI07G17980, OMERI08G04390, OMERI07G17110, OMERI05G00810, OMERI04G00610, OMERI02G02670, OMERI05G05860, OMERI05G03680, OMERI04G05240, OMERI08G11650, NCRNA_549, NCRNA_421, OMERI02G26310, OMERI02G18880, OMERI01G02350, OMERI04G08680, OMERI02G17730, OMERI03G36530, OMERI02G17410, OMERI05G02900, OMERI02G18620, OMERI03G09640, OMERI03G22310, OMERI07G03880, OMERI08G02850,
OMERI06G16310, OMERI11G02530, OMERI05G21060, OMERI06G25930, OMERI01G00940, OMERI07G00570, OMERI01G41710, OMERI06G18690, OMERI07G20570, OMERI06G05640, OMERI05G07610, OMERI03G28280, OMERI07G08370, OMERI05G21530, OMERI03G30080, NCRNA_1279, OMERI06G05880, OMERI06G12290, OMERI08G09550, OMERI03G15750, OMERI04G14720, OMERI03G00950, OMERI04G05620, NCRNA_489, OMERI03G14120,
OMERI03G03620, OMERI06G09440, OMERI01G39680, OMERI02G07550, OMERI09G05240, OMERI06G04770, OMERI08G04120, OMERI03G25510, OMERI05G00820, OMERI09G09920, OMERI04G20420, OMERI03G15320, OMERI05G22590, OMERI07G16040, OMERI02G21280, OMERI02G33480, OMERI01G28220, OMERI03G09630, OMERI03G24500, OMERI08G06470, NCRNA_458, OMERI04G20730, OMERI02G34890, NCRNA_1913, OMERI02G04680,
OMERI09G14000, OMERI04G06000, OMERI01G12720, OMERI03G12610, OMERI12G13960, OMERI06G03950, OMERI07G02490, OMERI03G21980, OMERI01G06100, NCRNA_1887, OMERI03G10300, OMERI03G15110, OMERI02G31800, OMERI02G30610, OMERI01G01740, NCRNA_7060, OMERI12G10160, OMERI03G29850, OMERI01G26320, OMERI01G12000, OMERI02G00970, NCRNA_347, OMERI06G14480, OMERI05G16660, OMERI02G08470,
OMERI02G14920, OMERI07G19270, OMERI02G06550, OMERI12G07020, OMERI02G34810, OMERI02G32180, OMERI03G37550, OMERI05G10440, OMERI11G06510, OMERI05G21000, OMERI02G21440, OMERI05G14860, OMERI09G13990, OMERI04G02500, OMERI06G05050, OMERI10G09820, NCRNA_1336, OMERI11G04670, OMERI11G06830, OMERI03G25240, OMERI12G07910, OMERI01G38080, OMERI12G09100, OMERI01G26990, OMERI07G06690,
OMERI01G17260, OMERI12G10680, OMERI03G08500, OMERI05G00710, OMERI01G38870, OMERI11G15760, OMERI05G22240, OMERI05G01540, OMERI03G15710, OMERI04G16460, OMERI05G05540, OMERI03G34940, OMERI03G08660, OMERI07G06940, OMERI03G31030, OMERI05G06360, OMERI04G02030, OMERI06G19850, OMERI12G11580, OMERI01G05620, OMERI06G06030, OMERI01G32980, OMERI01G25020, OMERI04G18350, OMERI10G07480,
OMERI07G14490, OMERI04G02340, NCRNA_1895, OMERI08G17550, OMERI12G01920, PFP-ALPHA, OMERI07G15530, OMERI12G00860, OMERI09G11120, OMERI06G16810, OMERI01G16840, OMERI09G12680, OMERI05G20860, OMERI03G17520, OMERI11G10060, OMERI09G08210, OMERI08G01550, OMERI07G16210, OMERI04G18580, OMERI03G35250, OMERI07G00540, OMERI08G06830, OMERI06G25920, OMERI04G22620, OMERI09G02810,
OMERI06G04640, OMERI01G00380, OMERI04G20720, OMERI06G08440, OMERI05G23210, OMERI08G15560, OMERI01G36460, OMERI01G27980, OMERI02G30260, NCRNA_510, OMERI02G20460, OMERI03G21960, OMERI06G09490, OMERI04G18750, OMERI02G33540, OMERI03G30690, OMERI02G27640, OMERI08G03640, OMERI07G14050, OMERI04G07660, OMERI06G06720, OMERI02G15040, OMERI07G17470, OMERI02G06820, NCRNA_1386,
OMERI07G06630, OMERI05G22060, OMERI11G18260, OMERI01G02990, OMERI01G03240, OMERI03G17380, OMERI01G38260, OMERI07G14670, OMERI05G18190, OMERI08G12580, OMERI12G01760, OMERI02G12950, OMERI03G38020, OMERI05G06270, NCRNA_2067, OMERI03G37600, OMERI06G12900, OMERI01G35160, OMERI02G29710, OMERI08G10980, OMERI02G14460, OMERI12G08680, OMERI07G22990, OMERI04G00490, OMERI06G01900,
OMERI02G30640, OMERI06G02580, OMERI11G11000, OMERI01G24410, OMERI08G12860, OMERI09G12740, OMERI06G00850, OMERI07G06050, OMERI07G14880, OMERI09G10250, OMERI07G05530, OMERI11G07170, OMERI07G10400, OMERI06G04600, OMERI07G00800, OMERI04G19530, OMERI05G23080, OMERI08G17620, OMERI08G03740, OMERI04G20990, OMERI03G36820, OMERI07G10180, OMERI06G09450, OMERI03G03430, OMERI07G15340,
OMERI03G38030, OMERI02G19690, OMERI01G36590, OMERI02G36000, OMERI01G21100, OMERI06G04330, OMERI02G12900, OMERI10G03980, OMERI11G14830, OMERI12G11020, OMERI01G10040, OMERI05G13400, OMERI12G13300, OMERI07G01380, OMERI01G05200, OMERI02G30530, OMERI07G08060, OMERI07G18060, OMERI03G15290, OMERI06G07310, OMERI03G01850, OMERI11G09790, OMERI12G02790, OMERI06G12750, OMERI01G01410,
NCRNA_6761, NCRNA_928, OMERI03G24750, OMERI01G17370, OMERI10G01430, OMERI04G06550, OMERI12G14360, OMERI10G07650, OMERI01G20630, OMERI06G04920, OMERI11G02400, OMERI01G33340, OMERI09G07460, OMERI11G16110, OMERI03G15470, OMERI06G27150, OMERI03G29170, OMERI07G02870, OMERI01G21990, OMERI04G14330, OMERI08G10100, OMERI02G12260, OMERI05G10350, OMERI11G03370, OMERI07G19260,
OMERI10G02960, OMERI10G11850, OMERI02G01890, OMERI06G01910, OMERI04G19110, OMERI04G18300, OMERI03G12000, OMERI02G32370, OMERI10G07900, OMERI01G12710, OMERI09G03090, OMERI06G00640, OMERI02G30040, OMERI01G27540, OMERI01G12690, OMERI10G14810, OMERI04G08520, OMERI07G20720, OMERI12G14410, OMERI03G02020, OMERI08G08710, OMERI09G04600, OMERI07G16220, OMERI05G14600, OMERI04G02350,
OMERI08G09300, OMERI10G06360, OMERI06G20110, OMERI08G02760, OMERI02G28330, OMERI01G09820, OMERI07G10630, OMERI07G07550, OMERI01G39160, OMERI09G12350, OMERI01G21830, OMERI06G25580, OMERI12G06220, OMERI03G36800, OMERI07G15410, OMERI06G18680, OMERI01G31680, OMERI02G22670, NCRNA_1400, OMERI06G22760, OMERI03G27630, OMERI09G04830, OMERI01G06220, OMERI10G00950, OMERI06G05870,
OMERI06G22720, OMERI05G05180, OMERI10G07640, OMERI01G22580, OMERI06G02590, OMERI01G28920, OMERI05G07670, OMERI06G18960, OMERI06G16280, OMERI08G09930, OMERI04G22420, OMERI04G15580, OMERI03G29960, OMERI02G18820, OMERI05G19920, OMERI03G30820, OMERI11G03650, OMERI01G16520, OMERI07G08110, OMERI07G00720, OMERI05G21870, OMERI02G35290, OMERI06G15490, OMERI04G01860, OMERI08G18130,
OMERI01G06920, OMERI12G10850, OMERI06G15890, OMERI01G13560, OMERI07G13410, OMERI01G12640, OMERI03G11130, OMERI12G02780, OMERI03G10290, OMERI10G12850, OMERI02G00870, OMERI01G38880, OMERI11G14930, OMERI06G23680, OMERI04G09500, OMERI10G09530, OMERI08G02630, OMERI01G29660, OMERI09G02480, OMERI02G03310, NCRNA_1923, NCRNA_747, OMERI06G01250, OMERI04G01250, OMERI12G09190,
OMERI09G10200, OMERI05G17860, OMERI02G29600, OMERI01G05270, OMERI10G09610, OMERI06G05040, OMERI03G33090, OMERI01G01330, OMERI06G01400, OMERI12G09580, OMERI05G03360, OMERI03G04710, OMERI02G31530, OMERI02G34260, TRNA_353, OMERI04G05720, OMERI04G06010, OMERI04G13450, OMERI08G00420, OMERI11G04290, OMERI06G04780, OMERI10G06760, NCRNA_1352, OMERI06G11370, OMERI12G09910,
OMERI03G13510, NCRNA_6728, OMERI08G18350, NCRNA_2068, OMERI04G18220, OMERI07G07820, OMERI05G00590, NCRNA_86, OMERI03G35570, OMERI05G03900, OMERI12G12720, OMERI06G03680, OMERI02G08770, OMERI01G17490, OMERI08G09430, OMERI06G04320, NCRNA_609, OMERI09G01830, OMERI12G04550, OMERI06G13540, OMERI11G09240, OMERI03G04640, NCRNA_1167, OMERI11G18880, OMERI12G11010,
OMERI04G23950, OMERI03G31560, OMERI03G31760, OMERI05G15450, OMERI04G23850, OMERI03G18660, OMERI04G23040, OMERI01G41060, OMERI05G02810, OMERI05G12330, OMERI09G10190, OMERI03G31070, OMERI04G08330, OMERI07G04110, OMERI01G37110, OMERI02G28310, OMERI07G04100, OMERI01G42390, OMERI02G34910, OMERI01G40910, OMERI02G09050, OMERI01G14910, OMERI04G23650, OMERI01G04240, OMERI03G22530,
OMERI10G12260, OMERI03G27890, OMERI01G24400, OMERI05G20880, OMERI03G19860, OMERI02G28900, OMERI07G16580, OMERI01G42420, OMERI05G22760, OMERI07G18270, OMERI05G20340, OMERI03G26890, OMERI10G01150, OMERI12G10330, OMERI07G17630, OMERI07G06800, OMERI01G24540

Regulon: OMERI04G22180 targets
